A KEGG organism pathway
Organism: Astur gentilis (Northern goshawk) (Eukaryotes > Animals > Birds > Accipitriformes)
Projected from a reference pathway through KEGG orthologs, so not all of it need apply to this organism.
Only part of this genome's gene assignments is listed here.

[Reactions]
- UDP-alpha-D-galactose + Procollagen 5-hydroxy-L-lysine <=> UDP + 5-(D-Galactosyloxy)-L-lysine-procollagen (R03380, EC 2.4.1.50). Catalysed by collagen beta-1,O-galactosyltransferase: COLGALT2 (126042186), COLGALT1 (126043229); lysyl hydroxylase/galactosyltransferase/glucosyltransferase: 126034626.
- UDP-glucose + 5-(D-Galactosyloxy)-L-lysine-procollagen <=> UDP + 1,2-D-Glucosyl-5-D-(galactosyloxy)-L-lysine-procollagen (R04491, EC 2.4.1.66). Catalysed by lysyl hydroxylase/galactosyltransferase/glucosyltransferase: 126034626.
- UDP-N-acetyl-D-galactosamine + [Protein]-L-serine <=> UDP + Tn antigen (R05907, EC 2.4.1.41). Catalysed by polypeptide N-acetylgalactosaminyltransferase: GALNT4 (126034481), GALNT7 (126034986), GALNT15 (126037572), GALNT11 (126038038), GALNT5 (126038057), GALNT17 (126039945), GALNT9 (126041388), GALNT13 (126042342), GALNT3 (126045377), GALNT6 (126046720), GALNT18 (126046920), GALNT16 (126049373), GALNT10 (126051001), GALNT12 (126051224), GALNT1 (126051293), GALNT2 (126051751), GALNT14 (126052815), GALNTL6 (126052967).
- UDP-D-galactose + Tn antigen <=> UDP + Thomsen-Friedenreich antigen (R05908, EC 2.4.1.122). Catalysed by glycoprotein-N-acetylgalactosamine 3-beta-galactosyltransferase: 126037400, C1GALT1 (126038026); C1GALT1-specific chaperone 1: C1GALT1C1 (126050209).
- Dolichyl phosphate D-mannose + [Protein]-L-serine <=> Dolichyl phosphate + G13027 (R07620, EC 2.4.1.109). Catalysed by dolichyl-phosphate-mannose-protein mannosyltransferase: POMT2 (126049529), POMT1 (126052035).
- UDP-D-xylose + G13051 <=> UDP + G03532 (R09290, EC 2.4.2.42). Catalysed by UDP-D-xylose:beta-D-glucoside alpha-1,3-D-xylosyltransferase: GXYLT1 (126044543), GXYLT2 (126049941).
- GDP-L-fucose + [Protein]-L-serine <=> GDP + G13052 (R09295, EC 2.4.1.221). Catalysed by peptide-O-fucosyltransferase: POFUT1 (126045476), POFUT2 (126045495).
- UDP-N-acetyl-D-glucosamine + G13052 <=> UDP + G13053 (R09296, EC 2.4.1.222). Catalysed by fringe: LFNG (126034071), RFNG (126043783), MFNG (126048097).
- CMP-N-acetylneuraminate + G13054 <=> CMP + G05914 (R09297, EC 2.4.3.6). Catalysed by N-acetyllactosaminide alpha-2,3-sialyltransferase (sialyltransferase 6): ST3GAL3 (126041789).
- CMP-N-acetylneuraminate + G13054 <=> CMP + G10982 (R09298, EC 2.4.3.1). Catalysed by beta-galactoside alpha-2,6-sialyltransferase (sialyltransferase 1): ST6GAL1 (126039273); beta-galactoside alpha-2,6-sialyltransferase (sialyltransferase 2): ST6GAL2 (126052966).
- UDP-D-galactose + G13053 <=> UDP + G13054 (R09299, EC 2.4.1.-). Catalysed by beta-1,4-galactosyltransferase 1: B4GALT1 (126036022); beta-1,4-galactosyltransferase 2: B4GALT2 (126042125); beta-1,4-galactosyltransferase 3: B4GALT3 (126040781), 126048935.
- UDP-N-acetyl-D-glucosamine + [Protein]-L-serine <=> UDP + G12573 (R09304, EC 2.4.1.255). Catalysed by protein O-GlcNAc transferase: OGT (126050357); EGF domain-specific O-GlcNAc transferase: EOGT (126049822).
- UDP-D-glucose + [Protein]-L-serine <=> UDP + G13051 (R09315, EC 2.4.1.376). Catalysed by EGF-domain serine glucosyl/xylosyltransferase: POGLUT1 (126049023).
- UDP-D-glucose + G13052 <=> UDP + G10981 (R09316, EC 2.4.1.-). Catalysed by UDP-glucose:O-linked fucose beta-1,3-glucosyltransferase: B3GLCT (126048226).
- UDP-D-xylose + G03532 <=> UDP + G10913 (R12637, EC 2.4.2.62). Catalysed by xylosyl alpha-1,3-xylosyltransferase: XXYLT1 (126039625).

[Other genes on the map]
- POFUT3 (126036148): peptide-O-fucosyltransferase [K09669; EC 2.4.1.221]
- POFUT4 (126042969): peptide-O-fucosyltransferase [K11257; EC 2.4.1.221]

The pathway described above: Other types of O-glycan biosynthesis - Astur gentilis (Northern goshawk)
KEGG pathway agen00514
Class: Metabolism > Glycan biosynthesis and metabolism
